A KEGG organism pathway
Organism: Nitrobacter vulgaris MLSD-S22
Derived from the reference map by orthology, which does not show that the pathway is active here.
Only part of this genome's gene assignments is listed here.

## Reactions
  UDP-alpha-D-galactose <=> UDP-glucose. UDP-glucose <=> UDP-alpha-D-galactose (R00291, EC 5.1.3.2). Catalysed by UDP-glucose 4-epimerase: galE (ACS5HD_10660).
  D-Tagatose 6-phosphate <=> D-Tagatose 1,6-bisphosphate. D-Tagatose 6-phosphate + ATP <=> D-Tagatose 1,6-bisphosphate + ADP (R03236, EC 2.7.1.11). Catalysed by ATP-dependent phosphofructokinase / diphosphate-dependent phosphofructokinase: ACS5HD_18340.
  D-Glucose 1-phosphate <=> UDP-glucose. UTP + D-Glucose 1-phosphate <=> Diphosphate + UDP-glucose (R00289, EC 2.7.7.9). Catalysed by UTP--glucose-1-phosphate uridylyltransferase: ACS5HD_02560.

Name of this pathway: Galactose metabolism - Nitrobacter vulgaris MLSD-S22
KEGG pathway nvb00052
Class: Metabolism > Carbohydrate metabolism
